Organism: Pseudidiomarina taiwanensis. Proteins placed by automatic annotation (unreviewed entries).

Sub-pathway: L-histidine from 5-phospho-alpha-D-ribose 1-diphosphate
Step 1 of 9: ATP phosphoribosyltransferase (EC 2.4.2.17). Genes: hisG (CWI83_03520, A0A432ZNV6)
  1-(5-phospho-beta-D-ribosyl)-ATP + diphosphate = 5-phospho-alpha-D-ribose 1-diphosphate + ATP [RHEA:18473]
Step 3 of 9: phosphoribosyl-AMP cyclohydrolase (EC 3.5.4.19); phosphoribosyl-ATP diphosphatase (EC 3.6.1.31). Genes: hisI (CWI83_03555, A0A432ZP20)
  1-(5-phospho-beta-D-ribosyl)-5'-AMP + H2O = 1-(5-phospho-beta-D-ribosyl)-5-[(5-phospho-beta-D-ribosylamino)methylideneamino]imidazole-4-carboxamide [RHEA:20049]
  1-(5-phospho-beta-D-ribosyl)-ATP + H2O = 1-(5-phospho-beta-D-ribosyl)-5'-AMP + diphosphate + H(+) [RHEA:22828]
Step 4 of 9: 1-(5-phosphoribosyl)-5-[(5-phosphoribosylamino)methylideneamino]imidazole-4-carboxamide isomerase (EC 5.3.1.16). Genes: hisA (CWI83_03545, A0A432ZNW8)
  1-(5-phospho-beta-D-ribosyl)-5-[(5-phospho-beta-D-ribosylamino)methylideneamino]imidazole-4-carboxamide = 5-[(5-phospho-1-deoxy-D-ribulos-1-ylimino)methylamino]-1-(5-phospho-beta-D-ribosyl)imidazole-4-carboxamide [RHEA:15469]
Step 5 of 9: imidazole glycerol-phosphate synthase (EC 4.3.2.10). Genes: hisF (CWI83_03550, A0A432ZNV2)
  5-[(5-phospho-1-deoxy-D-ribulos-1-ylimino)methylamino]-1-(5-phospho-beta-D-ribosyl)imidazole-4-carboxamide + L-glutamine = D-erythro-1-(imidazol-4-yl)glycerol 3-phosphate + 5-amino-1-(5-phospho-beta-D-ribosyl)imidazole-4-carboxamide + L-glutamate + H(+) [RHEA:24793]
Step 5 of 9: imidazole glycerol-phosphate synthase (EC 4.3.2.10); glutaminase (EC 3.5.1.2). Genes: hisH (CWI83_03540, A0A432ZNX5)
  5-[(5-phospho-1-deoxy-D-ribulos-1-ylimino)methylamino]-1-(5-phospho-beta-D-ribosyl)imidazole-4-carboxamide + L-glutamine = D-erythro-1-(imidazol-4-yl)glycerol 3-phosphate + 5-amino-1-(5-phospho-beta-D-ribosyl)imidazole-4-carboxamide + L-glutamate + H(+) [RHEA:24793]
  L-glutamine + H2O = L-glutamate + NH4(+) [RHEA:15889]
Step 6 of 9: imidazoleglycerol-phosphate dehydratase (EC 4.2.1.19); histidinol-phosphatase (EC 3.1.3.15). Genes: hisB (CWI83_03535, A0A432ZP04)
  D-erythro-1-(imidazol-4-yl)glycerol 3-phosphate = 3-(imidazol-4-yl)-2-oxopropyl phosphate + H2O [RHEA:11040]
  L-histidinol phosphate + H2O = L-histidinol + phosphate [RHEA:14465]
Step 7 of 9: histidinol-phosphate transaminase (EC 2.6.1.9). Genes: hisC (CWI83_01825, A0A432ZN36), hisC (CWI83_03530, A0A432ZNZ8)
  L-histidinol phosphate + 2-oxoglutarate = 3-(imidazol-4-yl)-2-oxopropyl phosphate + L-glutamate [RHEA:23744]
Step 9 of 9: histidinol dehydrogenase (EC 1.1.1.23). Genes: hisD (CWI83_03525, A0A432ZPB4)
  L-histidinol + 2 NAD(+) + H2O = L-histidine + 2 NADH + 3 H(+) [RHEA:20641]

Pathway: L-histidine biosynthesis (amino-acid biosynthesis) in Pseudidiomarina taiwanensis.
